NAD(+) biosynthesis in Brevundimonas variabilis

Class: Cofactor biosynthesis. Proteins placed by automatic annotation (unreviewed entries).

Sub-pathway: iminoaspartate from L-aspartate (oxidase route)
Step 1 of 1: L-aspartate oxidase (EC 1.4.3.16). Genes: GGR13_000638 (A0A7W9CGI5)
  L-aspartate + O2 = iminosuccinate + H2O2 [RHEA:25876]

Sub-pathway: quinolinate from iminoaspartate
Step 1 of 1: quinolinate synthase (EC 2.5.1.72). Genes: nadA (GGR13_000640, A0A7W9CGN6)
  iminosuccinate + dihydroxyacetone phosphate = quinolinate + phosphate + 2 H2O + H(+) [RHEA:25888]

Sub-pathway: nicotinate D-ribonucleotide from quinolinate
Step 1 of 1: nicotinate-nucleotide diphosphorylase (carboxylating) (EC 2.4.2.19). Genes: GGR13_000637 (A0A7W9CG85)
  nicotinate beta-D-ribonucleotide + CO2 + diphosphate = quinolinate + 5-phospho-alpha-D-ribose 1-diphosphate + 2 H(+) [RHEA:12733]

Sub-pathway: deamido-NAD(+) from nicotinate D-ribonucleotide
Step 1 of 1: nicotinate-nucleotide adenylyltransferase (EC 2.7.7.18). Genes: nadD (GGR13_002943, A0A7W9CKK3)
  nicotinate beta-D-ribonucleotide + ATP + H(+) = deamido-NAD(+) + diphosphate [RHEA:22860]

Sub-pathway: NAD(+) from deamido-NAD(+) (L-Gln route)
Step 1 of 1: NAD(+) synthase (glutamine-hydrolyzing) (EC 6.3.5.1). Genes: nadE (GGR13_000684, A0A7W9CH53)
  deamido-NAD(+) + L-glutamine + ATP + H2O = L-glutamate + AMP + diphosphate + NAD(+) + H(+) [RHEA:24384]
